Pathway: Other glycan degradation - Yersinia enterocolitica FORC_002
KEGG pathway yef00511
Organism: Yersinia enterocolitica FORC_002 (Prokaryotes > Bacteria > Enterobacteria > Yersinia)
Projected from a reference pathway through KEGG orthologs, so not all of it need apply to this organism.
Class: Metabolism > Glycan biosynthesis and metabolism

Genes:
- FORC2_2570: beta-D-galactosidase [K01190; EC 3.2.1.23]
- FORC2_2958: beta-N-acetylhexosaminidase [K12373; EC 3.2.1.52]
